UMP biosynthesis via de novo pathway in Arcanobacterium bovis

Class: Pyrimidine metabolism. Proteins placed by automatic annotation (unreviewed entries).

Sub-pathway: (S)-dihydroorotate from bicarbonate
Step 1 of 3: carbamoyl-phosphate synthase (glutamine-hydrolyzing) (EC 6.3.5.5); glutaminase (EC 3.5.1.2). Genes: carA (EZJ44_02945, A0A4Q9V192)
  hydrogencarbonate + L-glutamine + 2 ATP + H2O = carbamoyl phosphate + L-glutamate + 2 ADP + phosphate + 2 H(+) [RHEA:18633]
  L-glutamine + H2O = L-glutamate + NH4(+) [RHEA:15889]
Step 1 of 3: carbamoyl-phosphate synthase (glutamine-hydrolyzing) (EC 6.3.5.5); carbamoyl-phosphate synthase (ammonia) (EC 6.3.4.16). Genes: carB (EZJ44_02940, A0A4V2KR79)
  hydrogencarbonate + L-glutamine + 2 ATP + H2O = carbamoyl phosphate + L-glutamate + 2 ADP + phosphate + 2 H(+) [RHEA:18633]
  hydrogencarbonate + NH4(+) + 2 ATP = carbamoyl phosphate + 2 ADP + phosphate + 2 H(+) [RHEA:18029]
Step 2 of 3: aspartate carbamoyltransferase (EC 2.1.3.2). Genes: pyrB (EZJ44_05585, A0A4Q9UZJ9)
  carbamoyl phosphate + L-aspartate = N-carbamoyl-L-aspartate + phosphate + H(+) [RHEA:20013]

Sub-pathway: UMP from orotate
Step 1 of 2: orotate phosphoribosyltransferase (EC 2.4.2.10). Genes: pyrE (EZJ44_05580, A0A4V2KR30)
  orotidine 5'-phosphate + diphosphate = orotate + 5-phospho-alpha-D-ribose 1-diphosphate [RHEA:10380]
Step 2 of 2: orotidine-5'-phosphate decarboxylase (EC 4.1.1.23). Genes: pyrF (EZJ44_05575, A0A4Q9V1F7)
  orotidine 5'-phosphate + H(+) = UMP + CO2 [RHEA:11596]

Not placed at a step:
Member. Genes: pyrD (EZJ44_05570, A0A4Q9UZG8)
  (S)-dihydroorotate + A = orotate + AH2 [RHEA:18073]
